Organism: Lolium perenne
Source: MapMan bin assignment (PLAZA 5.0)

Genes assigned to this bin (1):
- V3.Lp_chr1_0G14030

MapMan bin: Protein biosynthesis > organelle machinery > plastidial ribosome > small ribosomal subunit proteome > component psRPS2
Identifier: 17.7.2.2.2
Parent bin: Protein biosynthesis > organelle machinery > plastidial ribosome > small ribosomal subunit proteome
